Organism: Medicago truncatula
Source: MapMan bin assignment (PLAZA 5.0)

A-class (20):
Medtr1g078200 Medtr2g014990 Medtr7g405790 Medtr7g051940 Medtr4g064897 Medtr4g079350 Medtr1g052475 Medtr8g089985 Medtr8g027220 Medtr2g090865 Medtr4g088090 Medtr3g086980 Medtr2g083860 Medtr2g075950 Medtr8g036220 Medtr2g005510 Medtr8g107070 Medtr3g069510 Medtr6g079550 Medtr0262s0050

B-class (6):
Medtr2g027660, Medtr6g021790, Medtr8g031660, Medtr8g031680, Medtr8g031830, Medtr8g031870

C-class (6):
Medtr3g096350, Medtr1g029450, Medtr1g062760, Medtr8g093740, Medtr1g090717, Medtr7g103070

D-class (4):
Medtr2g005500, Medtr4g099470, Medtr7g081700, Medtr8g006970

E-class (6):
Medtr4g063160, Medtr1g068730, Medtr7g100020, Medtr2g096550, Medtr1g068740, Medtr1g115325

F-class (5):
Medtr1g094220, Medtr5g076590, Medtr2g102060, Medtr8g103550, Medtr3g064390

G-class (7):
Medtr1452s0010, Medtr1g097420, Medtr2g101890, Medtr4g012940, Medtr4g069850, Medtr6g039490, Medtr8g092020

H-class (4):
Medtr3g087160 Medtr4g098950 Medtr5g013900 Medtr8g090215

MapMan bin: Vesicle trafficking > post-Golgi trafficking > vesicle tethering > RAB-GTPase activities
Identifier: 22.3.4.1
Parent bin: Vesicle trafficking > post-Golgi trafficking > vesicle tethering
Child terms with annotated genes: Vesicle trafficking > post-Golgi trafficking > vesicle tethering > RAB-GTPase activities > A-class RAB GTPase (20); Vesicle trafficking > post-Golgi trafficking > vesicle tethering > RAB-GTPase activities > B-class RAB GTPase (6); Vesicle trafficking > post-Golgi trafficking > vesicle tethering > RAB-GTPase activities > C-class RAB GTPase (6); Vesicle trafficking > post-Golgi trafficking > vesicle tethering > RAB-GTPase activities > D-class RAB GTPase (4); Vesicle trafficking > post-Golgi trafficking > vesicle tethering > RAB-GTPase activities > E-class RAB GTPase (6); Vesicle trafficking > post-Golgi trafficking > vesicle tethering > RAB-GTPase activities > F-class RAB GTPase (5); Vesicle trafficking > post-Golgi trafficking > vesicle tethering > RAB-GTPase activities > G-class RAB GTPase (7); Vesicle trafficking > post-Golgi trafficking > vesicle tethering > RAB-GTPase activities > H-class RAB GTPase (4)
